# Valine, leucine and isoleucine biosynthesis - Shewanella denitrificans
KEGG pathway sdn00290
Organism: Shewanella denitrificans (Prokaryotes > Bacteria > other Gammaproteobacteria > Shewanella)
Derived from the reference map by orthology, which does not show that the pathway is active here.
Class: Metabolism > Amino acid metabolism

## Valine/isoleucine biosynthesis, pyruvate => valine / 2-oxobutanoate => isoleucine (module M00019, complete in this genome)
Step 1: Pyruvate => (S)-2-Acetolactate. (S)-2-Acetolactate + CO2 <=> 2 Pyruvate (R00226, EC 2.2.1.6). Catalysed by acetolactate synthase I/II/III large subunit: Sden_2122, Sden_3414; acetolactate synthase I/III small subunit: Sden_2123; acetolactate synthase II small subunit: Sden_3413.
Step 2: (S)-2-Acetolactate <=> 3-Hydroxy-3-methyl-2-oxobutanoic acid (R05071, EC 1.1.1.86). Catalysed by ketol-acid reductoisomerase: Sden_3415.
Step 3: 3-Hydroxy-3-methyl-2-oxobutanoic acid <=> (R)-2,3-Dihydroxy-3-methylbutanoate. (R)-2,3-Dihydroxy-3-methylbutanoate + NADP+ <=> 3-Hydroxy-3-methyl-2-oxobutanoic acid + NADPH + H+ (R04440, EC 1.1.1.86). Catalysed by ketol-acid reductoisomerase: Sden_3415.
Alternative to steps 2-3: (S)-2-Acetolactate => (R)-2,3-Dihydroxy-3-methylbutanoate. (R)-2,3-Dihydroxy-3-methylbutanoate + NADP+ <=> (S)-2-Acetolactate + NADPH + H+ (R04439, EC 1.1.1.86). Catalysed by ketol-acid reductoisomerase: Sden_3415.
Step 4: (R)-2,3-Dihydroxy-3-methylbutanoate => 3-Methyl-2-oxobutanoic acid. (R)-2,3-Dihydroxy-3-methylbutanoate <=> 3-Methyl-2-oxobutanoic acid + H2O (R04441, EC 4.2.1.9). Catalysed by dihydroxy-acid dehydratase: Sden_3412.
Step 5: 3-Methyl-2-oxobutanoic acid => L-Valine. L-Valine + 2-Oxoglutarate <=> 3-Methyl-2-oxobutanoic acid + L-Glutamate (R01214, EC 2.6.1.42). Catalysed by branched-chain amino acid aminotransferase: Sden_0289.
Step 6: New starting compound: 2-Oxobutanoate => (S)-2-Aceto-2-hydroxybutanoate. Pyruvate + 2-Oxobutanoate <=> (S)-2-Aceto-2-hydroxybutanoate + CO2 (R08648, EC 2.2.1.6). Catalysed by acetolactate synthase I/II/III large subunit: Sden_2122, Sden_3414; acetolactate synthase I/III small subunit: Sden_2123; acetolactate synthase II small subunit: Sden_3413.
Step 7: (S)-2-Aceto-2-hydroxybutanoate <=> (R)-3-Hydroxy-3-methyl-2-oxopentanoate (R05069, EC 1.1.1.86). Catalysed by ketol-acid reductoisomerase: Sden_3415.
Step 8: (R)-3-Hydroxy-3-methyl-2-oxopentanoate <=> (R)-2,3-Dihydroxy-3-methylpentanoate. (R)-2,3-Dihydroxy-3-methylpentanoate + NADP+ <=> (R)-3-Hydroxy-3-methyl-2-oxopentanoate + NADPH + H+ (R05068, EC 1.1.1.86). Catalysed by ketol-acid reductoisomerase: Sden_3415.
Step 9: (R)-2,3-Dihydroxy-3-methylpentanoate => (S)-3-Methyl-2-oxopentanoic acid. (R)-2,3-Dihydroxy-3-methylpentanoate <=> (S)-3-Methyl-2-oxopentanoic acid + H2O (R05070, EC 4.2.1.9). Catalysed by dihydroxy-acid dehydratase: Sden_3412.
Step 10: (S)-3-Methyl-2-oxopentanoic acid => L-Isoleucine. L-Isoleucine + 2-Oxoglutarate <=> (S)-3-Methyl-2-oxopentanoic acid + L-Glutamate (R02199, EC 2.6.1.42). Catalysed by branched-chain amino acid aminotransferase: Sden_0289.

## Leucine biosynthesis, 2-oxoisovalerate => 2-oxoisocaproate (module M00432, complete in this genome)
Step 1: 3-Methyl-2-oxobutanoic acid + Acetyl-CoA => alpha-Isopropylmalate. alpha-Isopropylmalate + CoA <=> Acetyl-CoA + 3-Methyl-2-oxobutanoic acid + H2O (R01213, EC 2.3.3.13). Catalysed by 2-isopropylmalate synthase: Sden_0334.
Step 2: alpha-Isopropylmalate <=> (2R,3S)-3-Isopropylmalate. alpha-Isopropylmalate <=> 2-Isopropylmaleate + H2O (R03968, EC 4.2.1.33). Catalysed by 3-isopropylmalate/(R)-2-methylmalate dehydratase large subunit: Sden_0336; 3-isopropylmalate/(R)-2-methylmalate dehydratase small subunit: Sden_0337. Then: (2R,3S)-3-Isopropylmalate <=> 2-Isopropylmaleate + H2O (R04001, EC 4.2.1.33). Catalysed by 3-isopropylmalate/(R)-2-methylmalate dehydratase large subunit: Sden_0336; 3-isopropylmalate/(R)-2-methylmalate dehydratase small subunit: Sden_0337.
Step 3: (2R,3S)-3-Isopropylmalate => 4-Methyl-2-oxopentanoate. (2R,3S)-3-Isopropylmalate + NAD+ <=> (2S)-2-Isopropyl-3-oxosuccinate + NADH + H+ (R04426, EC 1.1.1.85). Catalysed by 3-isopropylmalate dehydrogenase: Sden_0335. Then: 4-Methyl-2-oxopentanoate + CO2 <=> (2S)-2-Isopropyl-3-oxosuccinate (R01652). Non-enzymatic.

## Isoleucine biosynthesis, pyruvate => 2-oxobutanoate (module M00535, partly present)
Step 1: Pyruvate => (R)-2-Methylmalate. Reaction R07399. No gene is listed for this step.
Step 2: (R)-2-Methylmalate => 2-Methylmaleate. (R)-2-Methylmalate <=> 2-Methylmaleate + H2O (R03896, EC 4.2.1.35). Catalysed by 3-isopropylmalate/(R)-2-methylmalate dehydratase large subunit: Sden_0336; 3-isopropylmalate/(R)-2-methylmalate dehydratase small subunit: Sden_0337.
Step 3: 2-Methylmaleate => D-erythro-3-Methylmalate. 2-Methylmaleate + H2O <=> D-erythro-3-Methylmalate (R03898, EC 4.2.1.35). Catalysed by 3-isopropylmalate/(R)-2-methylmalate dehydratase large subunit: Sden_0336; 3-isopropylmalate/(R)-2-methylmalate dehydratase small subunit: Sden_0337.
Step 4: D-erythro-3-Methylmalate => 2-Oxobutanoate. 2-Oxobutanoate + CO2 + NADH + H+ <=> D-erythro-3-Methylmalate + NAD+ (R00994, EC 1.1.1.85). Catalysed by 3-isopropylmalate dehydrogenase: Sden_0335.

## Further reactions
L-Threonine => 2-Oxobutanoate. L-Threonine <=> 2-Oxobutanoate + Ammonia (R00996, EC 4.3.1.19). Catalysed by threonine dehydratase: Sden_0399, Sden_3411.
3-Methyl-2-oxobutanoic acid <=> L-Valine. L-Valine + Pyruvate <=> 3-Methyl-2-oxobutanoic acid + L-Alanine (R01215, EC 2.6.1.66). Catalysed by alanine-synthesizing transaminase: Sden_1993.
3-Methyl-2-oxobutanoic acid => L-Valine. L-Valine + H2O + NAD+ <=> 3-Methyl-2-oxobutanoic acid + Ammonia + NADH + H+ (R01434, EC 1.4.1.9). Catalysed by leucine dehydrogenase: Sden_1823.
(S)-3-Methyl-2-oxopentanoic acid => L-Isoleucine. L-Isoleucine + NAD+ + H2O <=> (S)-3-Methyl-2-oxopentanoic acid + Ammonia + NADH + H+ (R02196, EC 1.4.1.9). Catalysed by leucine dehydrogenase: Sden_1823.
L-Leucine <=> 4-Methyl-2-oxopentanoate. L-Leucine + H2O + NAD+ <=> 4-Methyl-2-oxopentanoate + Ammonia + NADH + H+ (R01088, EC 1.4.1.9). Catalysed by leucine dehydrogenase: Sden_1823.
L-Leucine <=> 4-Methyl-2-oxopentanoate. L-Leucine + 2-Oxoglutarate <=> 4-Methyl-2-oxopentanoate + L-Glutamate (R01090, EC 2.6.1.42). Catalysed by branched-chain amino acid aminotransferase: Sden_0289.

## Modules complete in this genome
Valine/isoleucine biosynthesis, pyruvate => valine / 2-oxobutanoate => isoleucine (M00019)
Isoleucine biosynthesis, threonine => 2-oxobutanoate => isoleucine (M00570)
Leucine biosynthesis, 2-oxoisovalerate => 2-oxoisocaproate (M00432)
